Organism: Vanilla planifolia
Source: MapMan bin assignment (PLAZA 5.0)

Subunit 1 (1):
HPP92_015356

Subunit 2 (1):
HPP92_008588

MapMan bin: RNA biosynthesis > DNA-dependent RNA polymerase (Pol) complexes > Pol I catalytic components
Identifier: 15.1.1
Parent bin: RNA biosynthesis > DNA-dependent RNA polymerase (Pol) complexes
Child terms with annotated genes: RNA biosynthesis > DNA-dependent RNA polymerase (Pol) complexes > Pol I catalytic components > subunit 1 (1); RNA biosynthesis > DNA-dependent RNA polymerase (Pol) complexes > Pol I catalytic components > subunit 2 (1)
